lipid metabolism > FA synthesis and FA elongation > enoyl ACP reductase
Physcomitrium patens, MapMan bin assignment (MapMan 3, cosmoss V1.6)

Identifier: 11.1.6
Parent bin: lipid metabolism > FA synthesis and FA elongation

Genes assigned to this bin (5):
Pp1s29_256V6.1, Pp1s29_256V6.2, Pp1s99_59V6.1, Pp1s99_59V6.2, Pp1s99_59V6.3
